A KEGG organism pathway
Organism: Oncorhynchus gorbuscha (pink salmon) (Eukaryotes > Animals > Fishes > other Teleostei)
Genes are placed on KEGG's reference pathway by orthology. The organism may not use every step.

## Interactions and regulation (reference wiring, genes placed by orthology)
pomca/124019353 [POMC]/124001796 [POMC] activates 124035036 [MC1R]/124033107 [MC1R].
124035036 [MC1R]/124033107 [MC1R] activates 124009729 [GNAS] group (124009729 [GNAS], 124012564 [GNAS], 124045728 [GNAS], 124031747 [GNAS]).
124009729 [GNAS] group activates adcy1a group (adcy1a, adcy2b, adcy5, adcy6a, adcy8, adcy9a, 124010162 [ADCY1], 124041773 [ADCY1], 124027005 [ADCY2], 123995167 [ADCY3], 123997492 [ADCY3], 124005714 [ADCY3], 124017844 [ADCY5], 124046119 [ADCY6], 124032309 [ADCY6], 124033586 [ADCY7], 124035566 [ADCY7], si:ch211-132f19.7, 123999196 [ADCY9]).
wnt2ba group (wnt2ba, wnt5b, wnt5a, wnt7ba, wnt7ab, wnt7bb, wnt9a, wnt10b, wnt11f2, wnt1, 124003332 [WNT2], 124033649 [WNT2], 124003958 [WNT2], 124048250 [WNT3], 124040891 [WNT3], 124009194 [WNT3], 124039213 [WNT3], 123996348 [WNT4], 124003452 [WNT4], 124020085 [WNT4], 124005200 [WNT4], 124042034 [WNT6], 124043804 [WNT6], 124014286 [WNT7], 124045673 [WNT7], 124038508 [WNT7], 123994162 [WNT8], 123994163 [WNT8], 124040722 [WNT8], 124037259 [WNT8], 124041738 [WNT9], 124000159 [WNT9], 124015035 [WNT9], 124016107 [WNT9], 124043805 [WNT10], 124016096 [WNT10], 124032273 [WNT10], 123994207 [WNT11], 123994527 [WNT11], 124000859 [WNT11], 123995807 [WNT16], 124014327 [WNT16], 124032275 [WNT1]) activates fzd8a group (fzd8a, fzd5, 123996591 [FZD2], 124000131 [FZD2], 124016184 [FZD2], 123995842 [FZD3], 123990959 [FZD3], 124046323 [FZD3], 124002285 [FZD3], 123992551 [FZD4], 124006474 [FZD4], 124010234 [FZD5_8], 124041917 [FZD5_8], 124008424 [FZD5_8], 123997964 [FZD6], 124005711 [FZD6], 124011354 [FZD1_7], 124035089 [FZD1_7], 123997942 [FZD1_7], 124035183 [FZD1_7], 124005987 [FZD1_7], 124043435 [FZD1_7], 124008527 [FZD1_7], 123992888 [FZD9_10], 123994672 [FZD9_10], 124034370 [FZD9_10], 124005583 [FZD9_10], 124036239 [FZD9_10], 123999930 [FZD9_10]) by phosphorylation.
fzd8a group activates gna11b group (gna11b, 124033726 [GNAO], 124035708 [GNAO], 124037245 [GNAO], 124000492 [GNAO], 123997052 [GNAQ], 124048624 [GNAQ], 124034538 [GNAQ], 124036062 [GNAQ], 123999214 [GNAQ]) by phosphorylation.
gna11b group activates dvl2 group (dvl2, 123994753 [DVL], 123994803 [DVL], 124009757 [DVL], 124041993 [DVL], 124014234 [DVL], 124045909 [DVL], 124032088 [DVL]) by phosphorylation.
dvl2 group inhibits 124010592 [GSK3B] group (124010592 [GSK3B], 124044135 [GSK3B], 124045724 [GSK3B], 124008362 [GSK3B]).
124010592 [GSK3B] group inhibits ctnnb1 by phosphorylation.
ctnnb1 activates tcf7l1a group (tcf7l1a, tcf7l2, 123999056 [TCF7], 124013670 [TCF7], 124034311 [TCF7L1], 124049101 [TCF7L1], 124036311 [TCF7L1], 124039973 [TCF7L2], 124001502 [LEF1]).
tcf7l1a group induces expression of 124020673 [MITF]/124032038 [MITF]/124002349 [MITF].
asip1 inhibits 124035036 [MC1R]/124033107 [MC1R].
prkacba group (prkacba, 124002772 [PKA], 124003154 [PKA], 124041764 [PKA], 124027026 [PKA], 124009569 [PKA]) activates the complex of crebbpa group (crebbpa, 124040150 [EP300], 123998802 [EP300], 123999415 [EP300], 124015936 [EP300], 124038761 [EP300]) + creb1b group (creb1b, creb3l3a, creb3l2, creb3l3l, 124008592 [CREB1], 124041530 [CREB3], 123997822 [CREB3], 124005469 [CREB3], 124035889 [CREB3], 124036553 [CREB3], 124013787 [CREB3], 124037657 [CREB3], 124032963 [CREB3]) by phosphorylation.
The complex of crebbpa group + creb1b group induces expression of 124020673 [MITF]/124032038 [MITF]/124002349 [MITF].
kitlga/123995882 [KITLG]/124003995 [KITLG] activates 123997190 [KIT]/124018481 [KIT]/124037858 [KIT].
123997190 [KIT]/124018481 [KIT]/124037858 [KIT] activates kras group (kras, 124035796 [HRAS], 124002027 [HRAS], 124020877 [KRAS], 124035184 [KRAS]).
kras group activates raf1a/124045679 [RAF1].
raf1a/124045679 [RAF1] activates map2k1 group (map2k1, map2k2a, map2k2b, 124037445 [MAP2K1], 124037664 [MAP2K2]) by phosphorylation.
map2k1 group activates 124034739 [ERK] group (124034739 [ERK], 124036684 [ERK], 124037950 [ERK], 124000779 [ERK]) by phosphorylation.
124034739 [ERK] group activates 124020673 [MITF]/124032038 [MITF]/124002349 [MITF] by phosphorylation.
124020673 [MITF]/124032038 [MITF]/124002349 [MITF] induces expression of tyr/124013126 [TYR]/124044371 [TYR], 124023358 [TYRP1]/124014171 [TYRP1]/124008475 [TYRP1] and 124042904 [DCT]/124043915 [DCT]/124030708 [DCT].
edn1/124012722 [EDN1] activates 123994228 [EDNRB] group (123994228 [EDNRB], 124010134 [EDNRB], 124040847 [EDNRB], 124044472 [EDNRB]).
123994228 [EDNRB] group activates gnai2b group (gnai2b, 124033726 [GNAO], 124035708 [GNAO], 124037245 [GNAO], 124000492 [GNAO], 123994437 [GNAI], 124004229 [GNAI], 124004356 [GNAI], 124035303 [GNAI], 124014006 [GNAI], 124044985 [GNAI], 124031253 [GNAI], 124031303 [GNAI], 124031574 [GNAI], 124002451 [GNAI], 124032374 [GNAI]).
gnai2b group activates plcb2 group (plcb2, 123990995 [PLCB], 123990996 [PLCB], 123995278 [PLCB], 123995279 [PLCB], 124013828 [PLCB], 124008217 [PLCB], 124046398 [PLCB], 124046548 [PLCB], 124002240 [PLCB]).
plcb2 group is linked to calm3a group (calm3a, calm1a, calml4b, calm2a, 123990895 [CALM], 123995385 [CALM], 124005296 [CALM], 124035491 [CALM], 124022801 [CALM], 124025548 [CALM], 124006994 [CALM], 124007773 [CALM], 124001270 [CALM], 124038162 [CALM], 124017156 [CALM]) via Calcium cation.
plcb2 group is linked to prkcab group (prkcab, 124004184 [PRKCA], 124015685 [PRKCA], 124021143 [PRKCB], 124017080 [PRKCB], 124005945 [PRKCG]) via Diacylglycerol.
calm3a group activates camk2b2 group (camk2b2, camk2g2, camk2a, 124040066 [CAMK2], 124048133 [CAMK2], 124034029 [CAMK2], 124005769 [CAMK2], 124036602 [CAMK2], 124006676 [CAMK2], 124026272 [CAMK2], 124027516 [CAMK2], 124014458 [CAMK2], 124008153 [CAMK2]).
prkcab group acts indirectly on prkacba group.
124021143 [PRKCB]/124017080 [PRKCB] activates tyr/124013126 [TYR]/124044371 [TYR] by phosphorylation.

## Genes
124019353: pro-opiomelanocortin [K05228]
124001796: pro-opiomelanocortin A [K05228]
pomca (124046762): proopiomelanocortin a [K05228]
asip1 (124008467): agouti signaling protein 1 [K08725]
124035036: melanocyte-stimulating hormone receptor-like [K04199]
124033107: melanocyte-stimulating hormone receptor-like [K04199]
124009729: guanine nucleotide-binding protein G(s) subunit alpha-like [K04632]
124012564: guanine nucleotide-binding protein G(s) subunit alpha-like [K04632]
124045728: guanine nucleotide-binding protein G(s) subunit alpha-like [K04632]
124031747: guanine nucleotide-binding protein G(s) subunit alpha isoform X1 [K04632]
adcy1a (123997178): adenylate cyclase type 1 [K08041; EC 4.6.1.1]
124010162: adenylate cyclase type 1-like isoform X1 [K08041; EC 4.6.1.1]
124041773: adenylate cyclase type 1-like isoform X1 [K08041; EC 4.6.1.1]
adcy2b (124043321): adenylate cyclase type 2b isoform X1 [K08042; EC 4.6.1.1]
124027005: adenylate cyclase type 2-like [K08042; EC 4.6.1.1]
123995167: adenylate cyclase type 3-like [K08043; EC 4.6.1.1]
123997492: adenylate cyclase type 3-like isoform X1 [K08043; EC 4.6.1.1]
124005714: adenylate cyclase type 3-like isoform X1 [K08043; EC 4.6.1.1]
adcy5 (124043989): adenylate cyclase type 5 isoform X1 [K08045; EC 4.6.1.1]
124017844: adenylate cyclase type 5-like [K08045; EC 4.6.1.1]
adcy6a (124031731): LOW QUALITY PROTEIN: adenylate cyclase type 6 [K08046; EC 4.6.1.1]
124046119: adenylate cyclase type 6-like [K08046; EC 4.6.1.1]
124032309: adenylate cyclase type 6-like [K08046; EC 4.6.1.1]
124033586: adenylate cyclase type 2-like isoform X1 [K08047; EC 4.6.1.1]
124035566: adenylate cyclase type 2-like isoform X1 [K08047; EC 4.6.1.1]
adcy8 (124009784): adenylate cyclase type 8 isoform X1 [K08048; EC 4.6.1.1]
si:ch211-132f19.7 (124045363): adenylate cyclase type 8 [K08048; EC 4.6.1.1]
123999196: adenylate cyclase type 9-like isoform X1 [K08049; EC 4.6.1.1]
adcy9a (124016520): adenylate cyclase type 9 [K08049; EC 4.6.1.1]
prkacba (123994965): protein kinase, cAMP-dependent, catalytic, beta a isoform X1 [K04345; EC 2.7.11.11]
124002772: cAMP-dependent protein kinase catalytic subunit alpha-like [K04345; EC 2.7.11.11]
124003154: cAMP-dependent protein kinase catalytic subunit alpha-like [K04345; EC 2.7.11.11]
124041764: cAMP-dependent protein kinase catalytic subunit beta-like isoform X1 [K04345; EC 2.7.11.11]
124027026: cAMP-dependent protein kinase catalytic subunit alpha isoform X1 [K04345; EC 2.7.11.11]
124009569: cAMP-dependent protein kinase catalytic subunit beta isoform X1 [K04345; EC 2.7.11.11]
creb1b (124043961): cyclic AMP-responsive element-binding protein 1b isoform X1 [K05870]
124008592: cyclic AMP-responsive element-binding protein 1-like [K05870]
creb3l3a (123996358): cyclic AMP-responsive element-binding protein 3-like protein 3-A [K09048]
creb3l2 (123994651): cyclic AMP-responsive element-binding protein 3-like protein 2 [K09048]
creb3l3l (124034085): cAMP responsive element binding protein 3-like 3 like [K09048]
124041530: cyclic AMP-responsive element-binding protein 3-like protein 3-B [K09048]
123997822: LOW QUALITY PROTEIN: cyclic AMP-responsive element-binding protein 3-like protein 4 [K09048]
124005469: cyclic AMP-responsive element-binding protein 3-like protein 4 isoform X1 [K09048]
124035889: cyclic AMP-responsive element-binding protein 3-like protein 1 isoform X1 [K09048]
124036553: cyclic AMP-responsive element-binding protein 3-like protein 3 [K09048]
124013787: cyclic AMP-responsive element-binding protein 3-like protein 2 [K09048]
124037657: cyclic AMP-responsive element-binding protein 3-like protein 3-B [K09048]
124032963: cyclic AMP-responsive element-binding protein 3-like protein 1 [K09048]
124040150: histone acetyltransferase p300-like isoform X1 [K04498; EC 2.3.1.48]
123998802: histone acetyltransferase p300-like isoform X1 [K04498; EC 2.3.1.48]
123999415: LOW QUALITY PROTEIN: CREB-binding protein-like [K04498; EC 2.3.1.48]
124015936: histone acetyltransferase p300-like isoform X1 [K04498; EC 2.3.1.48]
124038761: LOW QUALITY PROTEIN: histone acetyltransferase p300-like [K04498; EC 2.3.1.48]
crebbpa (124016518): LOW QUALITY PROTEIN: histone lysine acetyltransferase CREBBP [K04498; EC 2.3.1.48]
124020673: microphthalmia-associated transcription factor-like [K09455]
124032038: microphthalmia-associated transcription factor-like isoform X1 [K09455]
124002349: microphthalmia-associated transcription factor-like isoform X1 [K09455]
wnt1 (124045157): protein Wnt-1 [K03209]
124032275: protein Wnt-1-like [K03209]
124003332: protein Wnt-2b-A-like [K00182]
124033649: protein Wnt-2 [K00182]
124003958: protein Wnt-2-like [K00182]
wnt2ba (124031586): wingless-type MMTV integration site family, member 2Ba isoform X1 [K00182]
124048250: proto-oncogene Wnt-3-like isoform X1 [K00312]
124040891: protein Wnt-3a [K00312]
124009194: protein Wnt-3a-like [K00312]
124039213: proto-oncogene Wnt-3 [K00312]
123996348: protein Wnt-4-like isoform X1 [K00408]
124003452: protein Wnt-4a [K00408]
124020085: protein Wnt-4a-like [K00408]
124005200: protein Wnt-4-like [K00408]
wnt5b (123994361): protein Wnt-5b [K00444]
wnt5a (124045577): protein Wnt-5a [K00444]
124042034: protein Wnt-6-like [K00445]
124043804: protein Wnt-6-like [K00445]
wnt7ba (123995675): protein Wnt-7b [K00572]
wnt7ab (124021327): LOW QUALITY PROTEIN: protein Wnt-7a [K00572]
124014286: protein Wnt-7b-like [K00572]
wnt7bb (124037640): protein Wnt-7b isoform X1 [K00572]
124045673: protein Wnt-7a-like [K00572]
124038508: protein Wnt-7b-like isoform X1 [K00572]
123994162: protein Wnt-8a-like [K00714]
123994163: protein Wnt-8a-like [K00714]
124040722: protein Wnt-8b-like [K00714]
124037259: protein Wnt-8b [K00714]
wnt9a (124010200): protein Wnt-9a [K01064]
124041738: protein Wnt-9a-like [K01064]
124000159: protein Wnt-9b-like [K01064]
124015035: protein Wnt-9b-like [K01064]
124016107: protein Wnt-9b-like [K01064]
124043805: protein Wnt-10a-like [K01357]
wnt10b (124045156): protein Wnt-10b [K01357]
124016096: protein Wnt-10a [K01357]
124032273: protein Wnt-10b-like [K01357]
123994207: protein Wnt-11-like [K01384]
123994527: protein Wnt-11-like [K01384]
wnt11f2 (123998570): protein Wnt-11 [K01384]
124000859: protein Wnt-11-like [K01384]
123995807: protein Wnt-16-like [K01558]
124014327: protein Wnt-16-like [K01558]
124011354: frizzled-7-A-like [K02432]
124035089: frizzled-7-A-like [K02432]
123997942: frizzled-1-like [K02432]
124035183: frizzled-7-A-like [K02432]
124005987: frizzled-1-like [K02432]
124043435: frizzled-1-like [K02432]
124008527: frizzled-7-A-like [K02432]
123996591: atrial natriuretic peptide-converting enzyme-like [K02235]
124000131: frizzled-2-like [K02235]
124016184: frizzled-2-like [K02235]
123995842: frizzled-3-like [K02329]
123990959: frizzled-3-like [K02329]
124046323: frizzled-3-like isoform X1 [K02329]
124002285: frizzled-3-like isoform X1 [K02329]
123992551: frizzled-4-like [K02354]
124006474: frizzled-4-like [K02354]
fzd8a (123990194): frizzled-8a [K02375]
124010234: frizzled-8-like [K02375]
fzd5 (124048369): frizzled-5 [K02375]
124041917: frizzled-8-like [K02375]
124008424: frizzled-5-like [K02375]
123997964: frizzled-6-like [K02376]
124005711: frizzled-6-like [K02376]
123992888: frizzled-9-like [K02842]
123994672: frizzled-9-like [K02842]
124034370: frizzled-10-like [K02842]
124005583: frizzled-9-like [K02842]
124036239: frizzled-10-B-like [K02842]
123999930: frizzled-9 [K02842]
124033726: guanine nucleotide-binding protein G(o) subunit alpha-like [K04534]
124035708: guanine nucleotide-binding protein G(o) subunit alpha-like [K04534]
124037245: guanine nucleotide-binding protein G(o) subunit alpha isoform X1 [K04534]
124000492: guanine nucleotide-binding protein G(o) subunit alpha-like isoform X1 [K04534]
123997052: guanine nucleotide-binding protein subunit alpha-11-like isoform X1 [K04634]
124048624: guanine nucleotide-binding protein G(q) subunit alpha-like [K04634]
124034538: guanine nucleotide-binding protein G(q) subunit alpha-like [K04634]
124036062: guanine nucleotide-binding protein G(q) subunit alpha isoform X1 [K04634]
123999214: guanine nucleotide-binding protein G(q) subunit alpha-like isoform X1 [K04634]
gna11b (124037689): guanine nucleotide-binding protein subunit alpha-11b isoform X1 [K04634]
123994753: segment polarity protein dishevelled homolog DVL-2-like isoform X1 [K02353]
123994803: LOW QUALITY PROTEIN: segment polarity protein dishevelled homolog DVL-3-like [K02353]
124009757: segment polarity protein dishevelled homolog DVL-3-like [K02353]
124041993: segment polarity protein dishevelled homolog DVL-3-like isoform X1 [K02353]
124014234: segment polarity protein dishevelled homolog DVL-2-like [K02353]
dvl2 (124008426): segment polarity protein dishevelled homolog DVL-2 [K02353]
124045909: segment polarity protein dishevelled homolog DVL-1-like isoform X1 [K02353]
124032088: segment polarity protein dishevelled homolog DVL-1-like isoform X1 [K02353]
124010592: glycogen synthase kinase-3 beta-like isoform X1 [K03083; EC 2.7.11.26]
124044135: glycogen synthase kinase-3 beta isoform X1 [K03083; EC 2.7.11.26]
124045724: glycogen synthase kinase-3 beta-like isoform X1 [K03083; EC 2.7.11.26]
124008362: glycogen synthase kinase-3 beta-like isoform X1 [K03083; EC 2.7.11.26]
ctnnb1 (124019950): catenin beta-1 isoform X1 [K02105]
123999056: lymphoid enhancer-binding factor 1-like isoform X1 [K02620]
124013670: lymphoid enhancer-binding factor 1-like isoform X1 [K02620]
124034311: transcription factor 7-like 1-B isoform X1 [K04490]
124049101: transcription factor 7-like 1-B isoform X1 [K04490]
124036311: LOW QUALITY PROTEIN: transcription factor 7-like 1-B [K04490]
tcf7l1a (124006940): transcription factor 7-like 1-A isoform X1 [K04490]
124039973: transcription factor 7-like 2 isoform X1 [K04491]
tcf7l2 (124048226): transcription factor 7-like 2 isoform X1 [K04491]
124001502: LOW QUALITY PROTEIN: lymphoid enhancer-binding factor 1-like [K04492]
123995882: uncharacterized protein LOC123995882 [K05461]
kitlga (124033531): kit ligand a [K05461]
124003995: kit ligand-like [K05461]
123997190: mast/stem cell growth factor receptor Kit-like isoform X1 [K05091; EC 2.7.10.1]
124018481: mast/stem cell growth factor receptor kita-like [K05091; EC 2.7.10.1]
124037858: mast/stem cell growth factor receptor Kit-like isoform X1 [K05091; EC 2.7.10.1]
124035796: GTPase HRas [K02833]
124002027: GTPase HRas-like [K02833]
124020877: GTPase HRas-like [K07827]
124035184: GTPase KRas isoform X1 [K07827]
kras (124002488): GTPase KRas isoform X1 [K07827]
124045679: RAF proto-oncogene serine/threonine-protein kinase-like [K04366; EC 2.7.11.1]
raf1a (124031697): raf-1 proto-oncogene, serine/threonine kinase a isoform X1 [K04366; EC 2.7.11.1]
map2k1 (124037367): LOW QUALITY PROTEIN: dual specificity mitogen-activated protein kinase kinase 1 [K04368; EC 2.7.12.2]
124037445: LOW QUALITY PROTEIN: dual specificity mitogen-activated protein kinase kinase 1-like [K04368; EC 2.7.12.2]
map2k2a (123997082): dual specificity mitogen-activated protein kinase kinase 2a [K04369; EC 2.7.12.2]
124037664: dual specificity mitogen-activated protein kinase kinase 2-like [K04369; EC 2.7.12.2]
map2k2b (124009586): dual specificity mitogen-activated protein kinase kinase 2b [K04369; EC 2.7.12.2]
124034739: mitogen-activated protein kinase 1 [K04371; EC 2.7.11.24]
124036684: mitogen-activated protein kinase 1-like [K04371; EC 2.7.11.24]
124037950: mitogen-activated protein kinase 1-like [K04371; EC 2.7.11.24]
124000779: mitogen-activated protein kinase 1-like [K04371; EC 2.7.11.24]
tyr (124005778): tyrosinase [K00505; EC 1.14.18.1]
124013126: tyrosinase [K00505; EC 1.14.18.1]
124044371: tyrosinase [K00505; EC 1.14.18.1]
124023358: tyrosinase-related protein 1 [K00506; EC 1.14.18.-]
124014171: tyrosinase-related protein 1 [K00506; EC 1.14.18.-]
124008475: tyrosinase-related protein 1 [K00506; EC 1.14.18.-]
124042904: dopachrome tautomerase [K01827; EC 5.3.3.12]
124043915: dopachrome tautomerase [K01827; EC 5.3.3.12]
124030708: dopachrome tautomerase [K01827; EC 5.3.3.12]
124012722: endothelin-1-like [K16366]
edn1 (124042738): endothelin-1 [K16366]
123994228: endothelin receptor type B-like [K04198]
124010134: endothelin receptor type B-like [K04198]
124040847: endothelin receptor type B-like [K04198]
124044472: endothelin receptor type B-like [K04198]
123994437: guanine nucleotide-binding protein G(i) subunit alpha-1 [K04630]
gnai2b (124003571): guanine nucleotide-binding protein G(i) subunit alpha-2b [K04630]
124004229: guanine nucleotide-binding protein G(i) subunit alpha-3-like [K04630]
124004356: guanine nucleotide-binding protein G(i) subunit alpha-2-like isoform X1 [K04630]
124035303: guanine nucleotide-binding protein G(i) subunit alpha-1 [K04630]
124014006: guanine nucleotide-binding protein G(i) subunit alpha-1 [K04630]
124044985: guanine nucleotide-binding protein G(i) subunit alpha-3-like [K04630]
124031253: guanine nucleotide-binding protein G(i) subunit alpha-2-like [K04630]
124031303: guanine nucleotide-binding protein G(i) subunit alpha-3-like [K04630]
124031574: guanine nucleotide-binding protein G(i) subunit alpha-2 [K04630]
124002451: guanine nucleotide-binding protein G(i) subunit alpha-1-like isoform X1 [K04630]
124032374: guanine nucleotide-binding protein G(i) subunit alpha-3-like isoform X1 [K04630]
123990995: 1-phosphatidylinositol 4,5-bisphosphate phosphodiesterase beta-4-like isoform X1 [K05858; EC 3.1.4.11]
123990996: 1-phosphatidylinositol 4,5-bisphosphate phosphodiesterase beta-1-like isoform X1 [K05858; EC 3.1.4.11]
123995278: 1-phosphatidylinositol 4,5-bisphosphate phosphodiesterase beta-1-like isoform X1 [K05858; EC 3.1.4.11]
123995279: 1-phosphatidylinositol 4,5-bisphosphate phosphodiesterase beta-4-like isoform X1 [K05858; EC 3.1.4.11]
124013828: 1-phosphatidylinositol 4,5-bisphosphate phosphodiesterase beta-3-like isoform X1 [K05858; EC 3.1.4.11]
124008217: LOW QUALITY PROTEIN: 1-phosphatidylinositol 4,5-bisphosphate phosphodiesterase beta-3-like [K05858; EC 3.1.4.11]
124046398: 1-phosphatidylinositol 4,5-bisphosphate phosphodiesterase beta-2-like [K05858; EC 3.1.4.11]
124046548: 1-phosphatidylinositol 4,5-bisphosphate phosphodiesterase beta-1-like isoform X1 [K05858; EC 3.1.4.11]
124002240: 1-phosphatidylinositol 4,5-bisphosphate phosphodiesterase beta-1-like isoform X1 [K05858; EC 3.1.4.11]
plcb2 (124002317): LOW QUALITY PROTEIN: 1-phosphatidylinositol 4,5-bisphosphate phosphodiesterase beta-2 [K05858; EC 3.1.4.11]
123990895: calmodulin-A isoform X1 [K02183]
calm3a (123993069): calmodulin 3a (phosphorylase kinase, delta) [K02183]
123995385: calmodulin-1 [K02183]
calm1a (124017992): calmodulin-1a [K02183]
calml4b (124011142): calmodulin-like protein 4 isoform X1 [K02183]
calm2a (124041381): calmodulin 2a (phosphorylase kinase, delta) [K02183]
124005296: calmodulin-1 [K02183]
124035491: calmodulin-like protein 4 [K02183]
124022801: calmodulin-like protein 4 [K02183]
124025548: calmodulin-like protein 4 [K02183]
124006994: calmodulin-1 [K02183]
124007773: calmodulin-1 [K02183]
124001270: calmodulin-1 [K02183]
124038162: calmodulin-1 [K02183]
124017156: calglandulin-like [K02183]
camk2b2 (123989345): calcium/calmodulin-dependent protein kinase type II subunit beta isoform X1 [K04515; EC 2.7.11.17]
124040066: calcium/calmodulin-dependent protein kinase type II delta chain-like isoform X1 [K04515; EC 2.7.11.17]
124048133: calcium/calmodulin-dependent protein kinase type II subunit delta-like isoform X1 [K04515; EC 2.7.11.17]
124034029: calcium/calmodulin-dependent protein kinase type II subunit beta isoform X1 [K04515; EC 2.7.11.17]
camk2g2 (124041281): calcium/calmodulin-dependent protein kinase type II subunit gamma [K04515; EC 2.7.11.17]
124005769: calcium/calmodulin-dependent protein kinase type II subunit alpha isoform X1 [K04515; EC 2.7.11.17]
124036602: calcium/calmodulin-dependent protein kinase type II subunit gamma-like isoform X1 [K04515; EC 2.7.11.17]
124006676: calcium/calmodulin-dependent protein kinase type II subunit beta-like isoform X1 [K04515; EC 2.7.11.17]
camk2a (124006684): calcium/calmodulin-dependent protein kinase type II subunit alpha isoform X1 [K04515; EC 2.7.11.17]
124026272: calcium/calmodulin-dependent protein kinase type II delta 2 chain-like [K04515; EC 2.7.11.17]
124027516: calcium/calmodulin-dependent protein kinase type II subunit delta-like [K04515; EC 2.7.11.17]
124014458: calcium/calmodulin-dependent protein kinase type II delta chain-like isoform X1 [K04515; EC 2.7.11.17]
124008153: calcium/calmodulin-dependent protein kinase type II delta 1 chain isoform X1 [K04515; EC 2.7.11.17]
124004184: protein kinase C alpha type isoform X1 [K02677; EC 2.7.11.13]
prkcab (123998962): protein kinase C alpha type [K02677; EC 2.7.11.13]
124015685: protein kinase C alpha type-like [K02677; EC 2.7.11.13]
124021143: protein kinase C beta type-like [K19662; EC 2.7.11.13]
124017080: protein kinase C beta type [K19662; EC 2.7.11.13]
124005945: protein kinase C gamma type-like [K19663; EC 2.7.11.13]

## Compounds on the reference map, across all species
Calcium cation; L-Tyrosine; Diacylglycerol; 3',5'-Cyclic AMP; D-myo-Inositol 1,4,5-trisphosphate; Melanin

Name of this pathway: Melanogenesis - Oncorhynchus gorbuscha (pink salmon)
KEGG pathway ogo04916
Class: Organismal Systems > Endocrine system

Cutaneous melanin pigment plays a critical role in camouflage, mimicry, social communication, and protection against harmful effects of solar radiation. Melanogenesis is under complex regulatory control by multiple agents. The most important positive regulator of melanogenesis is the MC1 receptor with its ligands melanocortic peptides. MC1R activates the cyclic AMP (cAMP) response-element binding protein (CREB). Increased expression of MITF and its activation by phosphorylation (P) stimulate the transcription of tyrosinase (TYR), tyrosinase-related protein 1 (TYRP1), and dopachrome tautomerase (DCT), which produce melanin. Melanin synthesis takes place within specialized intracellular organelles named melanosomes. Melanin-containing melanosomes then move from the perinuclear region to the dendrite tips and are transferred to keratinocytes by a still not well-characterized mechanism.

## Related pathways
Tyrosine metabolism; MAPK signaling pathway; Wnt signaling pathway
